L-histidine degradation into L-glutamate in Canis lupus dingo

Class: Amino-acid degradation. Proteins placed by automatic annotation (unreviewed entries).

Sub-pathway: N-formimidoyl-L-glutamate from L-histidine
Step 1 of 3: histidine ammonia-lyase (EC 4.3.1.3). Genes: HAL (A0A8C0LHA0)
  L-histidine = trans-urocanate + NH4(+) [RHEA:21232]
Step 2 of 3: urocanate hydratase (EC 4.2.1.49). Genes: UROC1 (A0A8C0JHJ1)
  4-imidazolone-5-propanoate = trans-urocanate + H2O [RHEA:13101]
Step 3 of 3: imidazolonepropionase (EC 3.5.2.7). Genes: AMDHD1 (A0A8C0LC58)
  4-imidazolone-5-propanoate + H2O = N-formimidoyl-L-glutamate [RHEA:23660]

Not placed at a step:
Other members. Genes: FTCD (A0A8C0L4T3), UROC1 (A0A8C0QT59)
